One subsystem of EMBL GEMs Streptomyces thermoautotrophicus UBT1, a genome-scale metabolic model of Streptomyces thermoautotrophicus UBT1: 3 reactions and 4 genes.
The model file names no subsystems; reactions are grouped by the subsystem or pathway that their identifiers have in BiGG, VMH, KEGG or MetaCyc, so a group may be only a fragment of its pathway.

- L-Homoserine + NAD+ ⇌ L-Aspartate 4-semialdehyde + H+ + NADH in the cytosol. HSDx (EC 1.1.1.3), encoded by WP_066885003.1.
- L-Allo-threonine → Acetaldehyde + Glycine in the cytosol. L-allo-Threonine Aldolase (EC 4.1.2.5), encoded by WP_066885041.1 or WP_066888252.1 or WP_066889037.1.
- L-Threonine → Acetaldehyde + Glycine in the cytosol. Threonine aldolase (EC 4.1.2.5), encoded by WP_066885041.1 or WP_066888252.1 or WP_066889037.1.

Genes: WP_066885003.1, WP_066885041.1, WP_066888252.1, WP_066889037.1

Subsystem: Glycine, serine, alanine, and threonine metabolism